D-alanine biosynthesis in Heyndrickxia camelliae

Class: Amino-acid biosynthesis. Proteins placed by automatic annotation (unreviewed entries).

Sub-pathway: D-alanine from L-alanine
Step 1 of 1: alanine racemase (EC 5.1.1.1). Genes: CWO92_23910 (A0A2N3LD65)
  L-alanine = D-alanine [RHEA:20249]
